# Cell cycle organisation > mitosis and meiosis > chromosome segregation > kinetochore proteins > center kinetochore protein (Mis12)

Organism: Schrenkiella parvula
Source: MapMan bin assignment (PLAZA 5.0)

Genes assigned to this bin (1):
- Sp7g06840

Identifier: 13.3.2.3.3
Parent bin: Cell cycle organisation > mitosis and meiosis > chromosome segregation > kinetochore proteins
